LPS core biosynthesis in Pedobacter nyackensis

Class: Bacterial outer membrane biogenesis. Proteins placed by automatic annotation (unreviewed entries).

Member: lipid IVA 3-deoxy-D-manno-octulosonic acid transferase (EC 2.4.99.12). Genes: SAMN04488101_103315 (A0A1W2CBD2)
  lipid IVA (E. coli) + CMP-3-deoxy-beta-D-manno-octulosonate = alpha-Kdo-(2->6)-lipid IVA (E. coli) + CMP + H(+) [RHEA:28066]
